GMP biosynthesis in Anaerotruncus massiliensis (ex Liu et al. 2021)

Class: Purine metabolism. Proteins placed by automatic annotation (unreviewed entries).

Sub-pathway: GMP from XMP (L-Gln route)
Step 1 of 1: GMP synthase (glutamine-hydrolyzing) (EC 6.3.5.2). Genes: guaA (D4A47_11220, A0A498CK09)
  XMP + L-glutamine + ATP + H2O = GMP + L-glutamate + AMP + diphosphate + 2 H(+) [RHEA:11680]

Not placed at a step:
Other members. Genes: D4A47_11215 (A0A498CKT0)
